Beta-alanine betaine biosynthesis

Organism: Prunus persica
Source: Plant Reactome R-PPE-1119528; GO: amino-acid betaine biosynthetic process (GO:0006578)

Inferred computationally, by protein orthology, from the curated rice pathway; names of forms and residue numbers follow that pathway's proteins.

Part of: Amino acid biosynthesis

Steps in order:

Reaction 1: Beta-alanine methylation
Inputs: AdoMet + b-Ala
Outputs: N-methyl-beta-alanine + AdoHcy
Compartment: cytosol
Catalysed by: LOC18771218, amine N-methyltransferase activity (EC 2.1.1.49)
Where:
  AdoMet = S-adenosyl-L-methionine zwitterion
  b-Ala = beta-alanine zwitterion
  AdoHcy = S-adenosyl-L-homocysteine zwitterion
Follows, from another pathway: Conversion of 3-aminopropionaldehyde to beta-alanine (in Beta-alanine biosynthesis I)
Followed by: step 2

Reaction 2: N-methyl-beta-alanine methylation
Inputs: N-methyl-beta-alanine + AdoMet
Outputs: N,N-dimethyl-beta-alanine + AdoHcy
Compartment: cytosol
Followed by: step 3

Reaction 3: beta-alanine-betaine biosynthesis
Inputs: N,N-dimethyl-beta-alanine + AdoMet
Outputs: beta-alanine betaine + AdoHcy
Compartment: cytosol

Participating genes (1): LOC18771218